AMP biosynthesis via de novo pathway in Metabacillus indicus

Class: Purine metabolism. Proteins placed by automatic annotation (unreviewed entries).

Sub-pathway: AMP from IMP
Step 1 of 2: adenylosuccinate synthase (EC 6.3.4.4). Genes: purA (GS18_0215830, A0A084GNH8)
  IMP + L-aspartate + GTP = N(6)-(1,2-dicarboxyethyl)-AMP + GDP + phosphate + 2 H(+) [RHEA:15753]
Step 2 of 2: adenylosuccinate lyase (EC 4.3.2.2). Genes: GS18_0207420 (A0A084H1F5)
  N(6)-(1,2-dicarboxyethyl)-AMP = fumarate + AMP [RHEA:16853]
  (2S)-2-[5-amino-1-(5-phospho-beta-D-ribosyl)imidazole-4-carboxamido]succinate = 5-amino-1-(5-phospho-beta-D-ribosyl)imidazole-4-carboxamide + fumarate [RHEA:23920]
